XMP biosynthesis via de novo pathway in Mycolicibacterium austroafricanum

Class: Purine metabolism. Proteins placed by automatic annotation (unreviewed entries).

Sub-pathway: XMP from IMP
Step 1 of 1: IMP dehydrogenase (EC 1.1.1.205). Genes: guaB_2 (AELLOGFF_05204, A0A5S9R3H2)
  IMP + NAD(+) + H2O = XMP + NADH + H(+) [RHEA:11708]
